Phenylalanine, tyrosine and tryptophan biosynthesis - Desulfurococcus amylolyticus 1221n
KEGG pathway dka00400
Organism: Desulfurococcus amylolyticus 1221n (Prokaryotes > Archaea > Thermoproteota > Desulfurococcus)
The steps and any description are KEGG's general ones. This genome's genes are matched to them by orthology.
Class: Metabolism > Amino acid metabolism

Reactions
* Indoleglycerol phosphate <=> L-Tryptophan. L-Serine + Indoleglycerol phosphate <=> L-Tryptophan + D-Glyceraldehyde 3-phosphate + H2O (R02722, EC 4.2.1.20). Catalysed by tryptophan synthase beta chain: DKAM_0745.
* Phenylpyruvate <=> L-Phenylalanine. L-Phenylalanine + 2-Oxoglutarate <=> Phenylpyruvate + L-Glutamate (R00694, EC 2.6.1.1). Catalysed by aspartate aminotransferase: DKAM_0468.
* 3-(4-Hydroxyphenyl)pyruvate <=> L-Tyrosine. L-Tyrosine + 2-Oxoglutarate <=> 3-(4-Hydroxyphenyl)pyruvate + L-Glutamate (R00734, EC 2.6.1.1). Catalysed by aspartate aminotransferase: DKAM_0468.
* Indoleglycerol phosphate <=> Indole. Indoleglycerol phosphate <=> Indole + D-Glyceraldehyde 3-phosphate (R02340, EC 4.2.1.20). Catalysed by tryptophan synthase beta chain: DKAM_0745.
* Indole => L-Tryptophan. L-Serine + Indole <=> L-Tryptophan + H2O (R00674, EC 4.2.1.20). Catalysed by tryptophan synthase beta chain: DKAM_0745.
